Organism: Heligmosomoides polygyrus. Proteins placed by automatic annotation (unreviewed entries).

Sub-pathway: acetoacetyl-CoA from succinyl-CoA
Step 1 of 1: 3-oxoacid CoA-transferase (EC 2.8.3.5). Genes: A0A183FGV6
  a 3-oxo acid + succinyl-CoA = a 3-oxoacyl-CoA + succinate [RHEA:24564]

Pathway: succinyl-CoA degradation (ketone metabolism) in Heligmosomoides polygyrus.
